MapMan bin: RNA biosynthesis > transcriptional regulation > transcription factor (BBR/BPC)
Species: Brassica oleracea
Database: MapMan bin assignment (PLAZA 5.0)
Identifier: 15.5.32
Parent bin: RNA biosynthesis > transcriptional regulation

Genes assigned to this bin (12):
BolC1t00023H, BolC2t08522H, BolC3t14679H, BolC3t19996H, BolC4t24789H, BolC4t26643H, BolC5t30008H, BolC6t37824H, BolC7t46764H, BolC8t49304H, BolC8t51121H, BolC8t52105H
